Dimethylallyl diphosphate biosynthesis in Winkia neuii

Class: Isoprenoid biosynthesis. Proteins placed by automatic annotation (unreviewed entries).

Sub-pathway: dimethylallyl diphosphate from (2E)-4-hydroxy-3-methylbutenyl diphosphate
Step 1 of 1: 4-hydroxy-3-methylbut-2-enyl diphosphate reductase (EC 1.17.7.4). Genes: ispH (CYJ19_07760, A0A2I1ILT6)
  isopentenyl diphosphate + 2 oxidized [2Fe-2S]-[ferredoxin] + H2O = (2E)-4-hydroxy-3-methylbut-2-enyl diphosphate + 2 reduced [2Fe-2S]-[ferredoxin] + 2 H(+) [RHEA:24488]
  dimethylallyl diphosphate + 2 oxidized [2Fe-2S]-[ferredoxin] + H2O = (2E)-4-hydroxy-3-methylbut-2-enyl diphosphate + 2 reduced [2Fe-2S]-[ferredoxin] + 2 H(+) [RHEA:24825]
